NAD metabolism in Parabacteroides chinchillae DSM 29073
Subsystem of AGORA2 Parabacteroides chinchillae DSM 29073, a genome-scale metabolic model of Parabacteroides chinchillae DSM 29073, version 2.01. It holds 15 reactions and 10 genes.
Reactions are grouped by the subsystem they have in other AGORA2 strains.

- L-aspartate + H2O + O2 → Hydrogen peroxide + Ammonium + Oxaloacetate in the cytoplasm. L-aspartate oxidase (EC 1.4.3.16), encoded by C4S38_RS05285.
- L-aspartate + Fumarate → H+ + Iminoaspartate + Succinate in the cytoplasm. L-aspartate oxidase (EC 1.4.3.16), no gene assigned.
- Dihydroxyacetone phosphate + Iminoaspartate → 2 H2O + phosphate + quinolinate(2-) in the cytoplasm. quinolinate synthase (EC 4.1.99.-), encoded by C4S38_RS05365.
- 2 H+ + 5-Phospho-alpha-D-ribose 1-diphosphate + quinolinate(2-) → CO2 + Nicotinate D-ribonucleotide + Diphosphate in the cytoplasm. Nicotinate-Nucleotide Diphosphorylase (Carboxylating) (EC 2.4.2.19), encoded by C4S38_RS03875.
- ATP + H+ + Nicotinate D-ribonucleotide → Deamino-NAD+ + Diphosphate in the cytoplasm. Nicotinate-Nucleotide Adenylyltransferase (EC 2.7.7.1, 2.7.7.18), encoded by C4S38_RS01820.
- ATP + Deamino-NAD+ + Ammonium → AMP + H+ + NAD+ + Diphosphate in the cytoplasm. NAD synthase (nh3) (EC 6.3.1.5, 6.3.5.1), encoded by C4S38_RS10695.
- ATP + Deamino-NAD+ + L-glutamine + H2O → AMP + L-glutamate + H+ + NAD+ + Diphosphate in the cytoplasm. NAD Synthase (Glutamine-Hydrolysing) (EC 6.3.5.1), encoded by C4S38_RS10695.
- 5,6-Dimethylbenzimidazole + Nicotinate D-ribonucleotide → N1-(5-Phospho-alpha-D-ribosyl)-5,6-dimethylbenzimidazole + H+ + Nicotinate in the cytoplasm. Nicotinate-nucleotide dimethylbenzimidazole phosphoribosyltransferase (EC 2.4.2.21), encoded by C4S38_RS13475.
- H+ + Nicotinate + 5-Phospho-alpha-D-ribose 1-diphosphate → Nicotinate D-ribonucleotide + Diphosphate in the cytoplasm. NAPRTase (EC 2.4.2.11), no gene assigned.
- H2O + Nicotinate D-ribonucleotide → Nicotinate D-ribonucleoside + phosphate in the cytoplasm. Nicotinate D-Ribonucleotide Phosphohydrolase (EC 3.1.3.-, 3.1.3.5), encoded by C4S38_RS15240.
- H+ + Nicotinate + alpha-D-Ribose 1-phosphate ⇌ Nicotinate D-ribonucleoside + phosphate in the cytoplasm. nucleotide phosphatase (EC 2.4.2.1), encoded by C4S38_RS14215 or C4S38_RS01950.
- L-aspartate + O2 → Hydrogen peroxide + H+ + Iminoaspartate in the cytoplasm. L-aspartate oxidase (EC 1.4.3.16), encoded by C4S38_RS05285.
- ATP + NAD+ → ADP + H+ + NADP+ in the cytoplasm. NAD Kinase (EC 2.7.1.23), encoded by C4S38_RS10640.
- dTTP + NAD+ → dTDP + H+ + NADP+ in the cytoplasm. NAD kinase (dTTP) (EC 2.7.1.23), encoded by C4S38_RS10640.
- phosphate + N-Ribosylnicotinamide ⇌ H+ + Nicotinamide + alpha-D-Ribose 1-phosphate in the cytoplasm. Purine-Nucleoside Phosphorylase (EC 2.4.2.-, 2.4.2.1), encoded by C4S38_RS01950 or C4S38_RS14215.